Organism: Arabidopsis thaliana

Ligands in cell-cell communication lists:
1. AT2G31550: listed by PlantPhoneDB; from STRING

Receptor: AT4G08670